A KEGG organism pathway
Organism: Wolbachia sp. wRi (Prokaryotes > Bacteria > Alphaproteobacteria > Wolbachia)
Genes are placed on KEGG's reference pathway by orthology. The organism may not use every step.

Genes
- folA (WRi_008610): dihydrofolate reductase [K00287; EC 1.5.1.3]
- WRi_010650: Glycine/serine hydroxymethyltransferase [K00600; EC 2.1.2.1]

This pathway is Folate transport and metabolism - Wolbachia sp. wRi.
KEGG pathway wri04981
Class: Organismal Systems > Digestive system
